A KEGG organism pathway
Organism: Zea mays (maize) (Eukaryotes > Plants > Monocots > Grass family)
Projected from a reference pathway through KEGG orthologs, so not all of it need apply to this organism.

Reaction sequence 1:
Step 1: Phosphoenolpyruvate + D-Erythrose 4-phosphate => 2-Dehydro-3-deoxy-D-arabino-heptonate 7-phosphate. Phosphoenolpyruvate + D-Erythrose 4-phosphate + H2O <=> 2-Dehydro-3-deoxy-D-arabino-heptonate 7-phosphate + Orthophosphate (R01826, EC 2.5.1.54). Catalysed by 3-deoxy-7-phosphoheptulonate synthase: 100272293, 100274492, 100284499, 100501272, 103626022.
Step 2: 2-Dehydro-3-deoxy-D-arabino-heptonate 7-phosphate => 3-Dehydroquinate. 2-Dehydro-3-deoxy-D-arabino-heptonate 7-phosphate <=> 3-Dehydroquinate + Orthophosphate (R03083, EC 4.2.3.4). Catalysed by 3-dehydroquinate synthase: 100272979, 100283288.
Step 3: 3-Dehydroquinate <=> 3-Dehydroshikimate. 3-Dehydroquinate <=> 3-Dehydroshikimate + H2O (R03084, EC 4.2.1.10). Catalysed by 3-dehydroquinate dehydratase / shikimate dehydrogenase: 100191894, 100272333, 100285997.
Step 4: 3-Dehydroshikimate <=> Shikimate. Shikimate + NADP+ <=> 3-Dehydroshikimate + NADPH + H+ (R02413, EC 1.1.1.25). Catalysed by 3-dehydroquinate dehydratase / shikimate dehydrogenase: 100191894, 100272333, 100285997.
Step 5: Shikimate => Shikimate 3-phosphate. ATP + Shikimate <=> ADP + Shikimate 3-phosphate (R02412, EC 2.7.1.71). Catalysed by shikimate kinase: 100191326, 100283304, 100286040.
Step 6: Shikimate 3-phosphate <=> 5-O-(1-Carboxyvinyl)-3-phosphoshikimate. Phosphoenolpyruvate + Shikimate 3-phosphate <=> Orthophosphate + 5-O-(1-Carboxyvinyl)-3-phosphoshikimate (R03460, EC 2.5.1.19). Catalysed by 3-phosphoshikimate 1-carboxyvinyltransferase: 542727.
Step 7: 5-O-(1-Carboxyvinyl)-3-phosphoshikimate => Chorismate. 5-O-(1-Carboxyvinyl)-3-phosphoshikimate <=> Chorismate + Orthophosphate (R01714, EC 4.2.3.5). Catalysed by chorismate synthase: 100272984, 100282199.

Reaction sequence 2:
Step 1: Chorismate => Anthranilate. Chorismate + Ammonia <=> Anthranilate + Pyruvate + H2O (R00985, EC 4.1.3.27). Catalysed by anthranilate synthase component I: 103625743, 103644282, 606722; anthranilate synthase component II: 100383739, 118473590, 542286. Alternatively: Chorismate + L-Glutamine <=> Anthranilate + Pyruvate + L-Glutamate (R00986, EC 4.1.3.27). Catalysed by anthranilate synthase component I: 103625743, 103644282, 606722; anthranilate synthase component II: 100383739, 118473590, 542286.
Step 2: Anthranilate <=> N-(5-Phospho-D-ribosyl)anthranilate. N-(5-Phospho-D-ribosyl)anthranilate + Diphosphate <=> Anthranilate + 5-Phospho-alpha-D-ribose 1-diphosphate (R01073, EC 2.4.2.18). Catalysed by anthranilate phosphoribosyltransferase: 100192060.
Step 3: N-(5-Phospho-D-ribosyl)anthranilate <=> 1-(2-Carboxyphenylamino)-1-deoxy-D-ribulose 5-phosphate (R03509, EC 5.3.1.24). Catalysed by phosphoribosylanthranilate isomerase: 100194071, 100274239.
Step 4: 1-(2-Carboxyphenylamino)-1-deoxy-D-ribulose 5-phosphate <=> Indoleglycerol phosphate. 1-(2-Carboxyphenylamino)-1-deoxy-D-ribulose 5-phosphate <=> Indoleglycerol phosphate + CO2 + H2O (R03508, EC 4.1.1.48). Catalysed by indole-3-glycerol phosphate synthase: 100272983, 100274566, 100286258.
Step 5: Indoleglycerol phosphate <=> L-Tryptophan. L-Serine + Indoleglycerol phosphate <=> L-Tryptophan + D-Glyceraldehyde 3-phosphate + H2O (R02722, EC 4.2.1.20). Catalysed by tryptophan synthase alpha chain: 100170238, 103644181, 541855; tryptophan synthase beta chain: 732803, 732842; tryptophan synthase beta chain: 109623449.

Reaction sequence 3:
Step 1: Chorismate <=> Prephenate (R01715, EC 5.4.99.5). Catalysed by chorismate mutase: 100191856, 100272431, 100279511, 103636619, 103653478.
Step 2: Prephenate => L-Arogenate. Oxaloacetate + L-Arogenate <=> L-Aspartate + Prephenate (R01731, EC 2.6.1.78). Catalysed by bifunctional aspartate aminotransferase and glutamate/aspartate-prephenate aminotransferase: 100274472, 100276531. Alternatively: L-Arogenate + 2-Oxoglutarate <=> Prephenate + L-Glutamate (R07276, EC 2.6.1.79). Catalysed by bifunctional aspartate aminotransferase and glutamate/aspartate-prephenate aminotransferase: 100274472, 100276531.
Step 3: L-Arogenate => L-Phenylalanine. L-Arogenate <=> L-Phenylalanine + H2O + CO2 (R00691, EC 4.2.1.51, 4.2.1.91). Catalysed by arogenate/prephenate dehydratase: 100193934, 100273734, 100273905, 100279620, 100281744, 100285822, 103647269.

Reaction sequence 4:
Step 1: Chorismate <=> Prephenate. Reaction R01715 (100191856, 100272431, 100279511, 103636619, 103653478), as in step 1 of reaction sequence 3.
Step 2: Prephenate => Phenylpyruvate. Prephenate <=> Phenylpyruvate + H2O + CO2 (R01373, EC 4.2.1.51, 4.2.1.91). Catalysed by arogenate/prephenate dehydratase: 100193934, 100273734, 100273905, 100279620, 100281744, 100285822, 103647269.
Step 3: Phenylpyruvate <=> L-Phenylalanine. L-Phenylalanine + 2-Oxoglutarate <=> Phenylpyruvate + L-Glutamate (R00694, EC 2.6.1.1, 2.6.1.5, 2.6.1.9). Catalysed by aspartate aminotransferase, chloroplastic: 100282625; tyrosine aminotransferase: 100191816, 100279205, 100279999; histidinol-phosphate aminotransferase: 100191987; aspartate aminotransferase, cytoplasmic: 100273311; aspartate aminotransferase, mitochondrial: 100274119; bifunctional aspartate aminotransferase and glutamate/aspartate-prephenate aminotransferase: 100274472, 100276531.

Further reactions:
3-(4-Hydroxyphenyl)pyruvate <=> L-Tyrosine. L-Tyrosine + 2-Oxoglutarate <=> 3-(4-Hydroxyphenyl)pyruvate + L-Glutamate (R00734, EC 2.6.1.1, 2.6.1.5, 2.6.1.9). Catalysed by aspartate aminotransferase, chloroplastic: 100282625; tyrosine aminotransferase: 100191816, 100279205, 100279999; histidinol-phosphate aminotransferase: 100191987; aspartate aminotransferase, cytoplasmic: 100273311; aspartate aminotransferase, mitochondrial: 100274119; bifunctional aspartate aminotransferase and glutamate/aspartate-prephenate aminotransferase: 100274472, 100276531.
L-Arogenate => L-Tyrosine. L-Arogenate + NADP+ <=> L-Tyrosine + CO2 + NADPH + H+ (R00733, EC 1.3.1.78). Catalysed by arogenate dehydrogenase (NADP+), plant: 100276497, 100281038, 100281078, 100284089.
Indoleglycerol phosphate <=> Indole. Indoleglycerol phosphate <=> Indole + D-Glyceraldehyde 3-phosphate (R02340, EC 4.2.1.20). Catalysed by tryptophan synthase alpha chain: 100170238, 103644181, 541855; tryptophan synthase beta chain: 732803, 732842; tryptophan synthase beta chain: 109623449.
Indole => L-Tryptophan. L-Serine + Indole <=> L-Tryptophan + H2O (R00674, EC 4.2.1.20). Catalysed by tryptophan synthase alpha chain: 100170238, 103644181, 541855; tryptophan synthase beta chain: 732803, 732842; tryptophan synthase beta chain: 109623449.

Compounds on the reference map, across all species:
Phosphoenolpyruvate; L-Tryptophan; L-Phenylalanine; L-Tyrosine; Anthranilate; 5-Phospho-alpha-D-ribose 1-diphosphate; Phenylpyruvate; 3,4-Dihydroxybenzoate; Chorismate; Prephenate; D-Erythrose 4-phosphate; Quinate; D-Fructose 1,6-bisphosphate; L-Aspartate 4-semialdehyde; Indole; Shikimate; 3-Hydroxybenzoate; L-Arogenate; 3-Dehydroquinate; D-Fructose 1-phosphate; 3-(4-Hydroxyphenyl)pyruvate; 5-O-(1-Carboxyvinyl)-3-phosphoshikimate; 1-(2-Carboxyphenylamino)-1-deoxy-D-ribulose 5-phosphate; 3-Dehydroshikimate; Shikimate 3-phosphate; Indoleglycerol phosphate; N-(5-Phospho-D-ribosyl)anthranilate; 2-Dehydro-3-deoxy-D-arabino-heptonate 7-phosphate; 6-Deoxy-5-ketofructose 1-phosphate; 2-Amino-3,7-dideoxy-D-threo-hept-6-ulosonic acid; L-Homophenylalanine; 2-Oxo-4-phenylbutyric acid; 2-Benzylmalic acid; 3-Benzylmalic acid; (4R,5R)-4,5-Dihydroxycyclohexa-1(6),2-diene-1-carboxylate

The pathway described above: Phenylalanine, tyrosine and tryptophan biosynthesis - Zea mays (maize)
KEGG pathway zma00400
Class: Metabolism > Amino acid metabolism

Modules complete in this genome:
Shikimate pathway, phosphoenolpyruvate + erythrose-4P => chorismate (M00022)
Tryptophan biosynthesis, chorismate => tryptophan (M00023)
Tyrosine biosynthesis, chorismate => arogenate => tyrosine (M00040)
Phenylalanine biosynthesis, chorismate => arogenate => phenylalanine (M00910)

Related pathways:
Glycolysis / Gluconeogenesis; Pentose phosphate pathway; Ubiquinone and other terpenoid-quinone biosynthesis; Tyrosine metabolism; Phenylalanine metabolism; Tryptophan metabolism; Benzoxazinoid biosynthesis; Carbon fixation by Calvin cycle; Folate biosynthesis; Indole alkaloid biosynthesis; Phenylpropanoid biosynthesis; Isoquinoline alkaloid biosynthesis; Tropane, piperidine and pyridine alkaloid biosynthesis; Glucosinolate biosynthesis
